# Aminoacyl-tRNA biosynthesis - Corynebacterium maris
KEGG pathway cmd00970
Organism: Corynebacterium maris (Prokaryotes > Bacteria > Actinomycetota > Corynebacterium)
The steps and any description are KEGG's general ones. This genome's genes are matched to them by orthology.
Class: Genetic Information Processing > Translation

[Reactions]
L-Tyrosine => L-Tyrosyl-tRNA(Tyr). ATP + L-Tyrosine + tRNA(Tyr) <=> AMP + Diphosphate + L-Tyrosyl-tRNA(Tyr) (R02918, EC 6.1.1.1). Catalysed by tyrosyl-tRNA synthetase: B841_06445.
L-Alanine => L-Alanyl-tRNA. ATP + L-Alanine + tRNA(Ala) <=> AMP + Diphosphate + L-Alanyl-tRNA (R03038, EC 6.1.1.7). Catalysed by alanyl-tRNA synthetase: alaS (B841_07300).
L-Arginine => L-Arginyl-tRNA(Arg). ATP + L-Arginine + tRNA(Arg) <=> AMP + Diphosphate + L-Arginyl-tRNA(Arg) (R03646, EC 6.1.1.19). Catalysed by arginyl-tRNA synthetase: argS (B841_05600).
L-Asparaginyl-tRNA(Asn) => L-Aspartyl-tRNA(Asn). L-Asparaginyl-tRNA(Asn) + L-Glutamate + Orthophosphate + ADP <=> L-Aspartyl-tRNA(Asn) + L-Glutamine + ATP + H2O (R04212, EC 6.3.5.6). Catalysed by aspartyl-tRNA(Asn)/glutamyl-tRNA(Gln) amidotransferase subunit A: gatA (B841_05905), B841_09210; aspartyl-tRNA(Asn)/glutamyl-tRNA(Gln) amidotransferase subunit B: gatB (B841_05970); aspartyl-tRNA(Asn)/glutamyl-tRNA(Gln) amidotransferase subunit C: gatC (B841_05900).
L-Cysteine => L-Cysteinyl-tRNA(Cys). ATP + L-Cysteine + tRNA(Cys) <=> AMP + Diphosphate + L-Cysteinyl-tRNA(Cys) (R03650, EC 6.1.1.16). Catalysed by cysteinyl-tRNA synthetase: cysS (B841_11105).
Glutaminyl-tRNA => L-Glutamyl-tRNA(Gln). Glutaminyl-tRNA + L-Glutamate + Orthophosphate + ADP <=> L-Glutamyl-tRNA(Gln) + L-Glutamine + ATP + H2O (R03905, EC 6.3.5.7). Catalysed by aspartyl-tRNA(Asn)/glutamyl-tRNA(Gln) amidotransferase subunit A: gatA, B841_09210; aspartyl-tRNA(Asn)/glutamyl-tRNA(Gln) amidotransferase subunit B: gatB; aspartyl-tRNA(Asn)/glutamyl-tRNA(Gln) amidotransferase subunit C: gatC.
Glycine => Glycyl-tRNA(Gly). ATP + Glycine + tRNA(Gly) <=> AMP + Diphosphate + Glycyl-tRNA(Gly) (R03654, EC 6.1.1.14). Catalysed by glycyl-tRNA synthetase: B841_09695.
L-Histidine => L-Histidyl-tRNA(His). ATP + L-Histidine + tRNA(His) <=> AMP + Diphosphate + L-Histidyl-tRNA(His) (R03655, EC 6.1.1.21). Catalysed by histidyl-tRNA synthetase: hisS (B841_07345).
L-Isoleucine => L-Isoleucyl-tRNA(Ile). ATP + L-Isoleucine + tRNA(Ile) <=> AMP + Diphosphate + L-Isoleucyl-tRNA(Ile) (R03656, EC 6.1.1.5). Catalysed by isoleucyl-tRNA synthetase: ileS (B841_08740).
L-Leucine => L-Leucyl-tRNA. ATP + L-Leucine + tRNA(Leu) <=> AMP + Diphosphate + L-Leucyl-tRNA (R03657, EC 6.1.1.4). Catalysed by leucyl-tRNA synthetase: leuS (B841_12550).
L-Lysine => L-Lysyl-tRNA. ATP + L-Lysine + tRNA(Lys) <=> AMP + Diphosphate + L-Lysyl-tRNA (R03658, EC 6.1.1.6). Catalysed by lysyl-tRNA synthetase, class II: lysS (B841_11195).
L-Methionine => L-Methionyl-tRNA. ATP + L-Methionine + tRNA(Met) <=> AMP + Diphosphate + L-Methionyl-tRNA (R03659, EC 6.1.1.10). Catalysed by methionyl-tRNA synthetase: B841_04140.
L-Methionyl-tRNA + 10-Formyltetrahydrofolate <=> Tetrahydrofolate + N-Formylmethionyl-tRNA (R03940, EC 2.1.2.9). Catalysed by methionyl-tRNA formyltransferase: fmt (B841_07155).
L-Phenylalanine => L-Phenylalanyl-tRNA(Phe). ATP + L-Phenylalanine + tRNA(Phe) <=> AMP + Diphosphate + L-Phenylalanyl-tRNA(Phe) (R03660, EC 6.1.1.20). Catalysed by phenylalanyl-tRNA synthetase alpha chain: pheS (B841_06390); phenylalanyl-tRNA synthetase beta chain: pheT (B841_06395).
L-Proline => L-Prolyl-tRNA(Pro). ATP + L-Proline + tRNA(Pro) <=> AMP + Diphosphate + L-Prolyl-tRNA(Pro) (R03661, EC 6.1.1.15). Catalysed by prolyl-tRNA synthetase: B841_08025.
L-Serine => L-Seryl-tRNA(Ser). ATP + L-Serine + tRNA(Ser) <=> AMP + Diphosphate + L-Seryl-tRNA(Ser) (R03662, EC 6.1.1.11). Catalysed by seryl-tRNA synthetase: B841_12060.
L-Threonine => L-Threonyl-tRNA(Thr). ATP + L-Threonine + tRNA(Thr) <=> AMP + Diphosphate + L-Threonyl-tRNA(Thr) (R03663, EC 6.1.1.3). Catalysed by threonyl-tRNA synthetase: thrS (B841_07465).
L-Tryptophan => L-Tryptophanyl-tRNA(Trp). ATP + L-Tryptophan + tRNA(Trp) <=> AMP + Diphosphate + L-Tryptophanyl-tRNA(Trp) (R03664, EC 6.1.1.2). Catalysed by tryptophanyl-tRNA synthetase: B841_03110.
L-Valine => L-Valyl-tRNA(Val). ATP + L-Valine + tRNA(Val) <=> AMP + Diphosphate + L-Valyl-tRNA(Val) (R03665, EC 6.1.1.9). Catalysed by valyl-tRNA synthetase: valS (B841_10110).
L-Aspartate => L-Aspartyl-tRNA(Asp). tRNA(Asp) + L-Aspartate + ATP <=> L-Aspartyl-tRNA(Asp) + Diphosphate + AMP (R05577, EC 6.1.1.12). Catalysed by aspartyl-tRNA synthetase: aspS (B841_07315).
L-Glutamate => L-Glutamyl-tRNA(Glu). tRNA(Glu) + L-Glutamate + ATP <=> L-Glutamyl-tRNA(Glu) + Diphosphate + AMP (R05578, EC 6.1.1.17). Catalysed by glutamyl-tRNA synthetase: B841_01310, gltX (B841_06100).
L-Serine => L-Seryl-tRNA(Sec). ATP + L-Serine + tRNA(Sec) <=> AMP + Diphosphate + L-Seryl-tRNA(Sec) (R08218, EC 6.1.1.11). Catalysed by seryl-tRNA synthetase: B841_12060.
L-Seryl-tRNA(Sec) => L-Selenocysteinyl-tRNA(Sec). L-Seryl-tRNA(Sec) + Selenophosphoric acid <=> L-Selenocysteinyl-tRNA(Sec) + Orthophosphate (R08219, EC 2.9.1.1). Catalysed by L-seryl-tRNA(Ser) seleniumtransferase: B841_05085.

[Other genes on the map]
B841_t12799: tRNA-Ala [K14218]
B841_t12831: tRNA-Ala [K14218]
B841_t12889: tRNA-Ala [K14218]
B841_t12891: tRNA-Ala [K14218]
B841_t12807: tRNA-Arg [K14219]
B841_t12809: tRNA-Arg [K14219]
B841_t12829: tRNA-Arg [K14219]
B841_t12839: tRNA-Arg [K14219]
B841_t12881: tRNA-Arg [K14219]
B841_t12875: tRNA-Asn [K14220]
B841_t12895: tRNA-Asp [K14221]
B841_t12897: tRNA-Asp [K14221]
B841_t12865: tRNA-Cys [K14222]
B841_t12833: tRNA-Gln [K14223]
B841_t12841: tRNA-Gln [K14223]
B841_t12845: tRNA-Gln [K14223]
B841_t12843: tRNA-Glu [K14224]
B841_t12847: tRNA-Glu [K14224]
B841_t12849: tRNA-Glu [K14224]
B841_t12899: tRNA-Glu [K14224]
B841_t12859: tRNA-Gly [K14225]
B841_t12863: tRNA-Gly [K14225]
B841_t12869: tRNA-Gly [K14225]
B841_t12879: tRNA-Gly [K14225]
B841_t12905: tRNA-Gly [K14225]
B841_t12883: tRNA-His [K14226]
B841_t12797: tRNA-Ile [K14227]
B841_t12801: tRNA-Leu [K14228]
B841_t12835: tRNA-Leu [K14228]
B841_t12851: tRNA-Leu [K14228]
B841_t12855: tRNA-Leu [K14228]
B841_t12887: tRNA-Leu [K14228]
B841_t12885: tRNA-Lys [K14229]
B841_t12901: tRNA-Lys [K14229]
B841_t12823: tRNA-Met [K14230]
B841_t12827: tRNA-Met [K14230]
B841_t12873: tRNA-Met [K14230]
B841_t12893: tRNA-Phe [K14231]
B841_t12815: tRNA-Pro [K14232]
B841_t12853: tRNA-Pro [K14232]
B841_t12877: tRNA-Pro [K14232]
B841_t12803: tRNA-Ser [K14233]
B841_t12805: tRNA-Ser [K14233]
B841_t12811: tRNA-Ser [K14233]
B841_t12813: tRNA-Ser [K14233]
B841_t12817: tRNA-Thr [K14234]
B841_t12821: tRNA-Thr [K14234]
B841_t12903: tRNA-Thr [K14234]
B841_t12825: tRNA-Trp [K14235]
B841_t12819: tRNA-Tyr [K14236]
B841_t12857: tRNA-Val [K14237]
B841_t12861: tRNA-Val [K14237]
B841_t12867: tRNA-Val [K14237]
B841_t12871: tRNA-Val [K14237]
B841_t12837: tRNA-Sec [K14238]
